AGORA2 Bifidobacterium animalis ERR2221337: Vitamin B12 metabolism
Organism: Bifidobacterium animalis ERR2221337
6 reactions.

1. Cobinamide adenyltransferase (CBIAT), EC 2.5.1.17
   ATP + Cobinamide + H+ <=> Adenosyl cobinamide + triphosphate(5-)  (cytosol)
   MetaNetX MNXR81868

2. Adenosyl cobinamide kinase (ADOCBIK), EC 2.7.1.156
   Adenosyl cobinamide + ATP => Adenosyl cobinamide phosphate + ADP + H+  (cytosol)
   MetaNetX MNXR81559

3. Adenosyl cobinamide phosphate guanyltransferase (ACBIPGT), EC 2.7.1.156
   Adenosyl cobinamide phosphate + GTP + H+ => Adenosine-GDP-cobinamide + Diphosphate  (cytosol)
   MetaNetX MNXR356

4. Adenosylcobalamin 5-phosphate synthase (ADOCBLS), EC 3.1.3.73
   Adenosine-GDP-cobinamide + N1-(alpha-D-ribosyl)-5,6-dimethylbenzimidazole => Adenosylcobalamin + GMP + H+  (cytosol)
   MetaNetX MNXR81563

5. Oxygen Independent coproporphyrinogen-III oxidase (CPPPGO2), EC 1.3.99.22
   2 S-Adenosyl-L-methionine + Coproporphyrinogen III => 2 CO2 + 2 5-Deoxyadenosine + 2 L-methionine + Protoporphyrinogen IX  (cytosol)
   MetaNetX MNXR1273

6. alpha-ribazole 5-phosphate phosphatase (RZ5PP), EC 3.1.3.-
   N1-(5-Phospho-alpha-D-ribosyl)-5,6-dimethylbenzimidazole + H2O => phosphate + N1-(alpha-D-ribosyl)-5,6-dimethylbenzimidazole  (cytosol)
   MetaNetX MNXR4671